Organism: Vaccinium macrocarpon
Source: MapMan bin assignment (PLAZA 5.0)

Genes assigned to this bin (2):
- vmacro06742
- vmacro18729

MapMan bin: Solute transport > primary active transport > P-type ATPase superfamily > P5 family > P5-type cation-transporting ATPase (MIA)
Identifier: 24.1.2.5.1
Parent bin: Solute transport > primary active transport > P-type ATPase superfamily > P5 family
